# DNA replication - Xylanibacter ruminicola
KEGG pathway pru03030
Organism: Xylanibacter ruminicola (Prokaryotes > Bacteria > Bacteroidota > Xylanibacter)
The steps and any description are KEGG's general ones. This genome's genes are matched to them by orthology.
Class: Genetic Information Processing > Replication and repair

[Genes]
PRU_0838: putative DNA polymerase III, epsilon subunit [K02342; EC 2.7.7.7]
PRU_1188: exonuclease [K02342; EC 2.7.7.7]
PRU_2813: exonuclease [K02342; EC 2.7.7.7]
dnaE (PRU_1896): DNA polymerase III, alpha subunit [K02337; EC 2.7.7.7]
dnaX (PRU_1618): DNA polymerase III, subunits gamma and tau [K02343; EC 2.7.7.7]
PRU_1701: putative DNA polymerase III, delta prime subunit [K02341; EC 2.7.7.7]
holA (PRU_0540): DNA polymerase III, delta subunit [K02340; EC 2.7.7.7]
dnaN (PRU_0839): DNA polymerase III, beta subunit [K02338; EC 2.7.7.7]
dnaB (PRU_0834): replicative DNA helicase [K02314; EC 5.6.2.3]
dnaG (PRU_1995): DNA primase [K02316; EC 2.7.7.101]
PRU_0958: putative DNA primase [K02316; EC 2.7.7.101]
ssb (PRU_0881): single-strand binding protein [K03111]
PRU_2400: conserved domain protein [K03469; EC 3.1.26.4]
rnhB (PRU_2378): ribonuclease HII [K03470; EC 3.1.26.4]
polA (PRU_2485): DNA-directed DNA polymerase [K02335; EC 2.7.7.7]
ligA (PRU_0567): DNA ligase (NAD(+)) [K01972; EC 6.5.1.2]
